L-serine biosynthesis in Flavobacterium caeni

Class: Amino-acid biosynthesis. Proteins placed by automatic annotation (unreviewed entries).

Sub-pathway: L-serine from 3-phospho-D-glycerate
Step 2 of 3: phosphoserine transaminase (EC 2.6.1.52). Genes: serC (SAMN02927903_02415, A0A1G5IUX6)
  O-phospho-L-serine + 2-oxoglutarate = 3-phosphooxypyruvate + L-glutamate [RHEA:14329]
  4-(phosphooxy)-L-threonine + 2-oxoglutarate = (R)-3-hydroxy-2-oxo-4-phosphooxybutanoate + L-glutamate [RHEA:16573]
